Lipoprotein biosynthesis (signal peptide cleavage) in Aliidiomarina sanyensis

Class: Protein modification. Proteins placed by automatic annotation (unreviewed entries).

Other members. Genes: lspA (CWE11_07165, A0A432WGG6), lspA (CWE11_02085, A0A432WS73)
